Entner-Doudoroff pathway in Candidatus Aminicenantes bacterium

Genome GCA_020344415.1 (Other_Bacteria); 1 of 1 orthologous groups present.

- Eda, 2-keto-3-deoxy-6-phosphogluconate aldolase (COG0800; EC 4.1.2.14): JSV96_08815 (UCC41498.1, 582 aa)
  2-dehydro-3-deoxy-6-phospho-D-gluconate = D-glyceraldehyde 3-phosphate + pyruvate
